7-cyano-7-deazaguanine biosynthesis in Hyperthermus butylicus DSM 5456

Class: Purine metabolism. Proteins placed by automatic annotation (unreviewed entries).

Member: 7-cyano-7-deazaguanine synthase (EC 6.3.4.20). Genes: queC (Hbut_1045, A2BLM8)
  7-carboxy-7-carbaguanine + NH4(+) + 2 ATP = 7-cyano-7-carbaguanine + 2 AMP + 2 diphosphate + 2 H(+) [RHEA:27982]
